A KEGG organism pathway
Organism: Methylorubrum populi (Prokaryotes > Bacteria > Alphaproteobacteria > Methylorubrum)
Derived from the reference map by orthology, which does not show that the pathway is active here.

Genes
* Mpop_0763: peptidase M15D vanX D-ala-D-ala dipeptidase [K08641; EC 3.4.13.22]
* Mpop_3130: D-alanine--D-alanine ligase [K01921; EC 6.3.2.4]
* Mpop_4410: alanine racemase [K01775; EC 5.1.1.1]
* Mpop_5176: UDP-N-acetylmuramoylalanyl-D-glutamyl-2,6-diaminopimelate--D-alanyl-D-alanyl ligase [K01929; EC 6.3.2.10]
* Mpop_5175: phospho-N-acetylmuramoyl-pentapeptide-transferase [K01000; EC 2.7.8.13]
* Mpop_0286: conserved hypothetical protein [K02563; EC 2.4.1.227]
* Mpop_1172: conserved hypothetical protein [K02563; EC 2.4.1.227]
* Mpop_3124: UDP-N-acetylglucosamine--N-acetylmuramyl-(pentapeptide) pyrophosphoryl-undecaprenol N-acetylglucosamine transferase [K02563; EC 2.4.1.227]

This pathway is Vancomycin resistance - Methylorubrum populi.
KEGG pathway mpo01502
Class: Human Diseases > Drug resistance: antimicrobial
